EMBL GEMs Caloramator proteoclasticus DSM 10124: Alanine and Aspartate Metabolism
Organism: Caloramator proteoclasticus DSM 10124
6 reactions and 7 genes.
The model file names no subsystems; reactions are grouped by the subsystem or pathway that their identifiers have in BiGG, VMH, KEGG or MetaCyc, so a group may be only a fragment of its pathway.

1. Alanine racemase (ALAR), EC 5.1.1.1
   L-Alanine ⇌ D-Alanine  (cytosol)
   Genes: WP_073249083.1

2. L-alanine transaminase (ALATA_L), EC 2.6.1.2
   2-Oxoglutarate + L-Alanine ⇌ L-Glutamate + Pyruvate  (cytosol)
   Genes: WP_073249744.1

3. Aspartate transaminase (ASPTA), EC 2.6.1.1
   2-Oxoglutarate + L-Aspartate ⇌ L-Glutamate + Oxaloacetate  (cytosol)
   Genes: WP_073247631.1 or WP_073249744.1 or WP_073249931.1

4. L-asparaginase (ASNN), EC 3.5.1.38
   L-Asparagine + H2O → L-Aspartate + Ammonium  (cytosol)
   Genes: WP_073247872.1

5. Asparagine synthase (glutamine-hydrolysing) (ASNS1), EC 6.3.5.4
   L-Aspartate + ATP + L-Glutamine + H2O → AMP + L-Asparagine + L-Glutamate + H+ + Diphosphate  (cytosol)
   Genes: WP_073248048.1

6. Asparagine synthetase (ASNS2), EC 6.3.1.1
   L-Aspartate + ATP + Ammonium → AMP + L-Asparagine + H+ + Diphosphate  (cytosol)
   Genes: WP_073248131.1

Genes: WP_073249083.1, WP_073249744.1, WP_073247872.1, WP_073248048.1, WP_073248131.1, WP_073247631.1, WP_073249931.1